Methane metabolism - Nocardioides coralli
KEGG pathway ncq00680
Organism: Nocardioides coralli (Prokaryotes > Bacteria > Actinomycetota > Nocardioides)
Genes are placed on KEGG's reference pathway by orthology. The organism may not use every step.
Class: Metabolism > Energy metabolism

Methane is metabolized principally by methanotrophs and methanogens in the global carbon cycle. Methanotrophs consume methane as the only source of carbon, while methanogens produce methane as a metabolic byproduct. Methylotrophs, which are microorganisms that can obtain energy for growth by oxidizing one-carbon compounds, such as methanol and methane, are situated between methanotrophs and methanogens. Methanogens can obtain energy for growth by converting a limited number of substrates to methane under anaerobic conditions. Three types of methanogenic pathways are known: CO2 to methane, methanol to methane, and acetate to methane. Methanogens use 2-mercaptoethanesulfonate (CoM; coenzyme M) as the terminal methyl carrier in methanogenesis and have four enzymes for CoM biosynthesis. Coenzyme B-Coenzyme M heterodisulfide reductase (Hdr), requiring for the final reaction steps of methanogenic pathway, is divided into two types: cytoplasmic HdrABC in most methanogens and membrane-bound HdrED in Methanosarcina species. In methanotrophs and methyltrophs methane is oxidized to form formaldehyde, which is at the diverging point for further oxidation to CO2 for energy source and assimilation for biosynthesis. There are three pathways that convert formaldehyde to C2 or C3 compounds: serine pathway, ribulose monophosphate pathway, and xylulose monophosphate pathway. The first two pathways are found in prokaryotes and the third is found in yeast. As a special case of methylotrophs, various amines can be used as carbon sources in trimethylamine metabolism.

[Serine biosynthesis, glycerate-3P => serine (module M00020, complete in this genome)]
1) 3-Phospho-D-glycerate => 3-Phosphonooxypyruvate. 3-Phospho-D-glycerate + NAD+ <=> 3-Phosphonooxypyruvate + NADH + H+ (R01513, EC 1.1.1.95). Catalysed by D-3-phosphoglycerate dehydrogenase / 2-oxoglutarate reductase: serA (K6T13_12090), K6T13_14100.
2) 3-Phosphonooxypyruvate => O-Phospho-L-serine. O-Phospho-L-serine + 2-Oxoglutarate <=> 3-Phosphonooxypyruvate + L-Glutamate (R04173, EC 2.6.1.52). Catalysed by phosphoserine aminotransferase: serC (K6T13_02375).
3) O-Phospho-L-serine => L-Serine. O-Phospho-L-serine + H2O <=> L-Serine + Orthophosphate (R00582, EC 3.1.3.3). Catalysed by phosphoserine phosphatase: serB (K6T13_08800).

[Formaldehyde assimilation, serine pathway (module M00346, partly present)]
1) Glycine => L-Serine. 5,10-Methylenetetrahydrofolate + Glycine + H2O <=> Tetrahydrofolate + L-Serine (R00945, EC 2.1.2.1). Catalysed by glycine hydroxymethyltransferase: K6T13_07240.
2) L-Serine => Hydroxypyruvate. L-Serine + Glyoxylate <=> Hydroxypyruvate + Glycine (R00588, EC 2.6.1.45). Catalysed by alanine-glyoxylate transaminase / serine-glyoxylate transaminase / serine-pyruvate transaminase: K6T13_11755.
3) Hydroxypyruvate => D-Glycerate. Reaction R01388. No gene is listed for this step.
4) D-Glycerate => 2-Phospho-D-glycerate. Reaction R08572. No gene is listed for this step.
5) 2-Phospho-D-glycerate <=> Phosphoenolpyruvate. 2-Phospho-D-glycerate <=> Phosphoenolpyruvate + H2O (R00658, EC 4.2.1.11). Catalysed by enolase 1/2/3: eno (K6T13_03780).
6) Phosphoenolpyruvate => Oxaloacetate. Reaction R00345. No gene is listed for this step.
7) Oxaloacetate => (S)-Malate. (S)-Malate + NAD+ <=> Oxaloacetate + NADH + H+ (R00342, EC 1.1.1.37). Catalysed by malate dehydrogenase: K6T13_04165.
8) (S)-Malate => L-Malyl-CoA. Reaction R01256. No gene is listed for this step.
9) L-Malyl-CoA => Glyoxylate. L-Malyl-CoA <=> Acetyl-CoA + Glyoxylate (R00473, EC 4.1.3.24). Catalysed by malyl-CoA/(S)-citramalyl-CoA lyase: K6T13_15930.
10) Glyoxylate => Glycine. Reaction R00588 (K6T13_11755), as in step 2 of module M00346.

[F420 biosynthesis, archaea (module M00378, partly present)]
1) 5-Amino-6-(1-D-ribitylamino)uracil => 5-Amino-5-(4-hydroxybenzyl)-6-(D-ribitylimino)-5,6-dihydrouracil. Reaction R12161. No gene is listed for this step.
2) 5-Amino-5-(4-hydroxybenzyl)-6-(D-ribitylimino)-5,6-dihydrouracil => 7,8-Didemethyl-8-hydroxy-5-deazariboflavin. Reaction R12162. No gene is listed for this step.
3) New starting compound: (2S)-2-Phospholactate => (2S)-Lactyl-2-diphospho-5'-guanosine. (2S)-2-Phospholactate + GTP <=> (2S)-Lactyl-2-diphospho-5'-guanosine + Diphosphate (R09397, EC 2.7.7.68). Catalysed by 2-phospho-L-lactate/phosphoenolpyruvate guanylyltransferase: cofC (K6T13_11870).
4) (2S)-Lactyl-2-diphospho-5'-guanosine + 7,8-Didemethyl-8-hydroxy-5-deazariboflavin => Coenzyme F420-0. 7,8-Didemethyl-8-hydroxy-5-deazariboflavin + (2S)-Lactyl-2-diphospho-5'-guanosine <=> Coenzyme F420-0 + GMP (R09398, EC 2.7.8.28). Catalysed by LPPG:FO 2-phospho-L-lactate transferase: cofD (K6T13_04835).
5) Coenzyme F420-0 => Coenzyme F420-1. Coenzyme F420-0 + GTP + L-Glutamate <=> Coenzyme F420-1 + GDP + Orthophosphate (R09399, EC 6.3.2.31). Catalysed by dehydro coenzyme F420 reductase / coenzyme F420-0:L-glutamate ligase / coenzyme F420-1:gamma-L-glutamate ligase: cofE (K6T13_04830).
6) Coenzyme F420-1 => Coenzyme F420. Coenzyme F420-1 + GTP + L-Glutamate <=> Coenzyme F420 + GDP + Orthophosphate (R09400, EC 6.3.2.34). Catalysed by dehydro coenzyme F420 reductase / coenzyme F420-0:L-glutamate ligase / coenzyme F420-1:gamma-L-glutamate ligase: cofE.

[Formaldehyde assimilation, ribulose monophosphate pathway (module M00345, partly present)]
1) D-Ribulose 5-phosphate + Formaldehyde => D-arabino-Hex-3-ulose 6-phosphate. Reaction R05338. No gene is listed for this step.
2) D-arabino-Hex-3-ulose 6-phosphate => D-Fructose 6-phosphate. Reaction R05339. No gene is listed for this step.
3) D-Fructose 6-phosphate => D-Fructose 1,6-bisphosphate. ATP + D-Fructose 6-phosphate <=> ADP + D-Fructose 1,6-bisphosphate (R00756, EC 2.7.1.11). Catalysed by ATP-dependent phosphofructokinase / diphosphate-dependent phosphofructokinase: K6T13_10835.
4) D-Fructose 1,6-bisphosphate <=> D-Glyceraldehyde 3-phosphate. D-Fructose 1,6-bisphosphate <=> Glycerone phosphate + D-Glyceraldehyde 3-phosphate (R01068, EC 4.1.2.13). Catalysed by fructose-bisphosphate aldolase, class II: K6T13_14145, fbaA (K6T13_15710).

[Further reactions]
* Acetate <=> Acetyl-CoA. ATP + Acetate + CoA <=> AMP + Diphosphate + Acetyl-CoA (R00235, EC 6.2.1.1). Catalysed by acetyl-CoA synthetase: acs (K6T13_01240).
* (2R)-O-Phospho-3-sulfolactate => (2R)-3-Sulfolactate. (2R)-O-Phospho-3-sulfolactate + H2O <=> (2R)-3-Sulfolactate + Orthophosphate (R05789, EC 3.1.3.71). Catalysed by 2-phosphosulfolactate phosphatase: K6T13_00365.
* (2R)-3-Sulfolactate => 3-Sulfopyruvate. (2R)-3-Sulfolactate + NAD+ <=> 3-Sulfopyruvate + NADH + H+ (R07136, EC 1.1.1.37). Catalysed by malate dehydrogenase: K6T13_04165.
* D-Fructose 1,6-bisphosphate => D-Fructose 6-phosphate. D-Fructose 1,6-bisphosphate + H2O <=> D-Fructose 6-phosphate + Orthophosphate (R00762, EC 3.1.3.11). Catalysed by fructose-1,6-bisphosphatase II: glpX (K6T13_02560), glpX (K6T13_13720).
* L-Serine => 5,10-Methylenetetrahydromethanopterin. L-Serine + 5,6,7,8-Tetrahydromethanopterin <=> 5,10-Methylenetetrahydromethanopterin + Glycine + H2O (R09099, EC 2.1.2.1). Catalysed by glycine hydroxymethyltransferase: K6T13_07240.
* 2-Phospho-D-glycerate <=> 3-Phospho-D-glycerate (R01518, EC 5.4.2.11). Catalysed by 2,3-bisphosphoglycerate-dependent phosphoglycerate mutase: K6T13_14930.
* Phosphoenolpyruvate => Enolpyruvoyl-2-diphospho-5'-guanosine. Phosphoenolpyruvate + GTP <=> Enolpyruvoyl-2-diphospho-5'-guanosine + Diphosphate (R12646, EC 2.7.7.105). Catalysed by 2-phospho-L-lactate/phosphoenolpyruvate guanylyltransferase: cofC.
* Enolpyruvoyl-2-diphospho-5'-guanosine + 7,8-Didemethyl-8-hydroxy-5-deazariboflavin => Dehydro coenzyme F420-0. Enolpyruvoyl-2-diphospho-5'-guanosine + 7,8-Didemethyl-8-hydroxy-5-deazariboflavin <=> GMP + Dehydro coenzyme F420-0 (R12648, EC 2.7.8.28). Catalysed by LPPG:FO 2-phospho-L-lactate transferase: cofD.
* Dehydro coenzyme F420-0 => Coenzyme F420-0. Coenzyme F420-0 + FMN <=> Dehydro coenzyme F420-0 + Reduced FMN (R12720, EC 1.3.8.17). Catalysed by dehydro coenzyme F420 reductase / coenzyme F420-0:L-glutamate ligase / coenzyme F420-1:gamma-L-glutamate ligase: cofE.

[Compounds on the reference map, across all species]
CO2; Pyruvate; Acetyl-CoA; Acetate; Oxaloacetate; Glycine; Glyoxylate; Formate; L-Serine; Formaldehyde; Phosphoenolpyruvate; L-Tyrosine; D-Fructose 6-phosphate; Tetrahydrofolate; Glycerone phosphate; D-Glyceraldehyde 3-phosphate; Methanol; 5,10-Methylenetetrahydrofolate; (S)-Malate; Hydroxypyruvate; Glycerone; 3-Phospho-D-glycerate; D-Ribulose 5-phosphate; Methylamine; Acetyl phosphate; D-Xylulose 5-phosphate; CO; D-Glycerate; 2-Oxoadipate; D-Fructose 1,6-bisphosphate; Tyramine; Dimethylamine; Trimethylamine; Sulfoacetaldehyde; 2-Phospho-D-glycerate; Methanofuran; Coenzyme F420; Formylmethanofuran; O-Phospho-L-serine; S-Formylglutathione; N-Methyl-L-glutamate; Reduced coenzyme F420; Trimethylamine N-oxide; 5,6,7,8-Tetrahydromethanopterin; 5-Formyl-5,6,7,8-tetrahydromethanopterin; Methane; 3-Phosphonooxypyruvate; Coenzyme M; 2-(Methylthio)ethanesulfonate; 5,10-Methenyltetrahydromethanopterin; L-Malyl-CoA; 5,10-Methylenetetrahydromethanopterin; 5-Methyl-5,6,7,8-tetrahydromethanopterin; Coenzyme B; 5-Amino-6-(1-D-ribitylamino)uracil; Coenzyme M 7-mercaptoheptanoylthreonine-phosphate heterodisulfide; 3-Sulfopyruvate; D-arabino-Hex-3-ulose 6-phosphate; (2R)-O-Phospho-3-sulfolactate; (2R)-3-Sulfolactate; S-(Hydroxymethyl)glutathione; (R)-(Homo)2-citrate; 2-Oxopimelate; 2-Oxosuberate; 7-Oxoheptanoic acid; 7-Mercaptoheptanoic acid; 7-Mercaptoheptanoylthreonine; (-)-threo-Iso(homo)2-citrate; (R)-(Homo)3-citrate; (-)-threo-Iso(homo)3-citrate; 5-Methyl-H4SPT; Tetrahydrosarcinapterin; Coenzyme F420-3; Coenzyme F420-1; Coenzyme F420-0; 7,8-Didemethyl-8-hydroxy-5-deazariboflavin; (2S)-Lactyl-2-diphospho-5'-guanosine; (2S)-2-Phospholactate; cis-(Homo)2-aconitate; cis-(Homo)3-aconitate; gamma-Glutamyltyramine; (5-Formylfuran-3-yl)methyl phosphate; [5-(Aminomethyl)furan-3-yl]methyl phosphate; [5-(Aminomethyl)furan-3-yl]methyl diphosphate; (4-{4-[2-(gamma-L-Glutamylamino)ethyl]phenoxymethyl}furan-2-yl)methanamine; 5-Amino-5-(4-hydroxybenzyl)-6-(D-ribitylimino)-5,6-dihydrouracil; Dehydro coenzyme F420-0; Enolpyruvoyl-2-diphospho-5'-guanosine

[Modules complete in this genome]
* Serine biosynthesis, glycerate-3P => serine (M00020)

[Related pathways]
* Glycolysis / Gluconeogenesis; Pentose phosphate pathway; Glycine, serine and threonine metabolism; Lysine biosynthesis; Glyoxylate and dicarboxylate metabolism; Other carbon fixation pathways; Riboflavin metabolism; Folate biosynthesis; Nitrogen metabolism; Sulfur metabolism
